Organism: Lotus japonicus
Source: MapMan bin assignment (MapMan store resource 543)

Genes assigned to this bin (4):
lotjagi1g1v0175600, lotjagi1g1v0175800, lotjagi2g1v0412900, lotjagi4g1v0419200

MapMan bin: Protein biosynthesis > ribosome biogenesis > large ribosomal subunit (LSU) > LSU proteome > component eL24
Identifier: 17.1.2.1.26
Parent bin: Protein biosynthesis > ribosome biogenesis > large ribosomal subunit (LSU) > LSU proteome
